Purine nucleoside salvage in Trametes coccinea BRFM310

Class: Purine metabolism. Proteins placed by automatic annotation (unreviewed entries).

Other members. Genes: PYCCODRAFT_1460862 (A0A1Y2IDY6)
